# Coenzyme metabolism > phylloquinone biosynthesis > 1,4-dihydroxy-2-naphtoate-phytyltransferase (MenA/ABC4)

Organism: Musa acuminata
Source: MapMan bin assignment (PLAZA 5.0)

Genes assigned to this bin (1):
- Ma11_g11470

Identifier: 7.14.7
Parent bin: Coenzyme metabolism > phylloquinone biosynthesis
